# Phosphonate and phosphinate metabolism - Streptomyces griseus
KEGG pathway sgr00440
Organism: Streptomyces griseus (Prokaryotes > Bacteria > Actinomycetota > Streptomyces)
Projected from a reference pathway through KEGG orthologs, so not all of it need apply to this organism.
Class: Metabolism > Metabolism of other amino acids

[Reactions]
N-Monomethyl-2-aminoethylphosphonate => Phosphonoacetaldehyde. N-Monomethyl-2-aminoethylphosphonate + Oxygen + H2O <=> Phosphonoacetaldehyde + Methylamine + Hydrogen peroxide (R13384, EC 1.5.3.27). Catalysed by 2-(methylaminoethyl)phosphonate oxidase: SGR_4692.
2-Aminoethylphosphonate => Phosphonoacetaldehyde. 2-Aminoethylphosphonate + Oxygen + H2O <=> Phosphonoacetaldehyde + Ammonia + Hydrogen peroxide (R13389, EC 1.5.3.27). Catalysed by 2-(methylaminoethyl)phosphonate oxidase: SGR_4692.
